Methylglyoxal degradation in Aedes aegypti

Class: Secondary metabolite metabolism. Proteins placed by automatic annotation (unreviewed entries).

Other members. Genes: 5564296 (A0A1S4G1K4)
